Myo-inositol degradation into D-glucuronate in Seriola lalandi dorsalis

Class: Polyol metabolism. Proteins placed by automatic annotation (unreviewed entries).

Sub-pathway: D-glucuronate from myo-inositol
Step 1 of 1: inositol oxygenase (EC 1.13.99.1). Genes: ENSSLDG00000019090.1 (A0A3B4Y139)
  myo-inositol + O2 = D-glucuronate + H2O + H(+) [RHEA:23696]
